Butanoate metabolism - Pseudomonas alvandae SWRI17
KEGG pathway palv00650
Organism: Pseudomonas alvandae SWRI17 (Prokaryotes > Bacteria > other Gammaproteobacteria > Pseudomonas)
Projected from a reference pathway through KEGG orthologs, so not all of it need apply to this organism.
Class: Metabolism > Carbohydrate metabolism

[GABA (gamma-Aminobutyrate) shunt (module M00027, partly present)]
(1) L-Glutamate => 4-Aminobutanoate. Reaction R00261. No gene is listed for this step.
(2) 4-Aminobutanoate <=> Succinate semialdehyde. 4-Aminobutanoate + 2-Oxoglutarate <=> Succinate semialdehyde + L-Glutamate (R01648, EC 2.6.1.19). Catalysed by 4-aminobutyrate aminotransferase: KSS97_13810; 4-aminobutyrate aminotransferase / (S)-3-amino-2-methylpropionate transaminase / 5-aminovalerate transaminase: gabT (KSS97_15165); 5-aminovalerate/4-aminobutyrate aminotransferase: gabT (KSS97_01830).
(3) Succinate semialdehyde => Succinate. Succinate semialdehyde + NAD+ + H2O <=> Succinate + NADH + H+ (R00713, EC 1.2.1.16). Catalysed by succinate-semialdehyde dehydrogenase / glutarate-semialdehyde dehydrogenase: gabD (KSS97_01825), KSS97_12730, KSS97_15895, KSS97_17065, KSS97_17975. Alternatively: Succinate semialdehyde + NADP+ + H2O <=> Succinate + NADPH + H+ (R00714, EC 1.2.1.16, 1.2.1.79). Catalysed by succinate-semialdehyde dehydrogenase / glutarate-semialdehyde dehydrogenase: gabD, KSS97_12730, KSS97_15895, KSS97_17065, KSS97_17975.

[Ketone body biosynthesis, acetyl-CoA => acetoacetate/3-hydroxybutyrate/acetone (module M00088, partly present)]
(1) Acetyl-CoA <=> Acetoacetyl-CoA. 2 Acetyl-CoA <=> CoA + Acetoacetyl-CoA (R00238, EC 2.3.1.9). Catalysed by acetyl-CoA C-acetyltransferase: KSS97_04400, KSS97_09275, KSS97_10970, KSS97_14825.
(2) Acetoacetyl-CoA + Acetyl-CoA => (S)-3-Hydroxy-3-methylglutaryl-CoA. Reaction R01978. No gene is listed for this step.
(3) (S)-3-Hydroxy-3-methylglutaryl-CoA => Acetoacetate + Acetyl-CoA. (S)-3-Hydroxy-3-methylglutaryl-CoA <=> Acetyl-CoA + Acetoacetate (R01360, EC 4.1.3.4). Catalysed by hydroxymethylglutaryl-CoA lyase: KSS97_19110, KSS97_10710.
(4) Acetoacetate <=> (R)-3-Hydroxybutanoate. (R)-3-Hydroxybutanoate + NAD+ <=> Acetoacetate + NADH + H+ (R01361, EC 1.1.1.30). Catalysed by 3-hydroxybutyrate dehydrogenase: hbdH (KSS97_18500).
(5) From the product of step 3: Acetoacetate => Acetone. Reaction R01366. No gene is listed for this step.

[Further reactions]
- Acetoacetate <=> Acetoacetyl-CoA. Succinyl-CoA + Acetoacetate <=> Succinate + Acetoacetyl-CoA (R00410, EC 2.8.3.5). Catalysed by 3-oxoacid CoA-transferase subunit A: KSS97_10980; 3-oxoacid CoA-transferase subunit B: KSS97_10975.
- Acetoacetate => Acetoacetyl-CoA. ATP + Acetoacetate + CoA <=> AMP + Diphosphate + Acetoacetyl-CoA (R01357, EC 6.2.1.16). Catalysed by acetoacetyl-CoA synthetase: KSS97_18505.
- Succinate <=> Fumarate. Quinone + Succinate <=> Hydroquinone + Fumarate (R02164, EC 1.3.5.1). Catalysed by succinate dehydrogenase flavoprotein subunit: sdhA (KSS97_08605); succinate dehydrogenase iron-sulfur subunit: KSS97_08610; succinate dehydrogenase cytochrome b subunit: sdhC (KSS97_08595); succinate dehydrogenase membrane anchor subunit: sdhD (KSS97_08600).
- (R)-Malate <=> Pyruvate. (R)-Malate + NAD+ <=> Pyruvate + CO2 + NADH + H+ (R00215, EC 1.1.1.83). Catalysed by tartrate dehydrogenase/decarboxylase / D-malate dehydrogenase: KSS97_15890, KSS97_17965.
- Pyruvate => (S)-2-Acetolactate. (S)-2-Acetolactate + CO2 <=> 2 Pyruvate (R00226, EC 2.2.1.6). Catalysed by acetolactate synthase I/II/III large subunit: KSS97_24565, KSS97_06745, KSS97_16765; acetolactate synthase I/III small subunit: ilvN (KSS97_24560).
- (R)-Acetoin <=> (R,R)-Butane-2,3-diol. (R,R)-Butane-2,3-diol + NAD+ <=> (R)-Acetoin + NADH + H+ (R02946, EC 1.1.1.4). Catalysed by (R,R)-butanediol dehydrogenase / meso-butanediol dehydrogenase / diacetyl reductase: KSS97_15505.
- Diacetyl => (R)-Acetoin. (R)-Acetoin + NAD+ <=> Diacetyl + NADH + H+ (R02855, EC 1.1.1.303). Catalysed by (R,R)-butanediol dehydrogenase / meso-butanediol dehydrogenase / diacetyl reductase: KSS97_15505.
- Butanoyl-CoA => Crotonoyl-CoA. Butanoyl-CoA + FAD <=> FADH2 + Crotonoyl-CoA (R01175, EC 1.3.8.1). Catalysed by butyryl-CoA dehydrogenase: KSS97_14830.
- Crotonoyl-CoA <=> (S)-3-Hydroxybutanoyl-CoA. (S)-3-Hydroxybutanoyl-CoA <=> Crotonoyl-CoA + H2O (R03026, EC 4.2.1.17). Catalysed by enoyl-CoA hydratase: KSS97_14835; 3-hydroxyacyl-CoA dehydrogenase / enoyl-CoA hydratase / 3-hydroxybutyryl-CoA epimerase: KSS97_09280; 3-hydroxyacyl-CoA dehydrogenase / enoyl-CoA hydratase / 3-hydroxybutyryl-CoA epimerase / enoyl-CoA isomerase: fadB (KSS97_10035).
- (S)-3-Hydroxybutanoyl-CoA <=> Acetoacetyl-CoA. (S)-3-Hydroxybutanoyl-CoA + NAD+ <=> Acetoacetyl-CoA + NADH + H+ (R01975, EC 1.1.1.35). Catalysed by 3-hydroxyacyl-CoA dehydrogenase / enoyl-CoA hydratase / 3-hydroxybutyryl-CoA epimerase: KSS97_09280; 3-hydroxyacyl-CoA dehydrogenase / enoyl-CoA hydratase / 3-hydroxybutyryl-CoA epimerase / enoyl-CoA isomerase: fadB.
- (S)-3-Hydroxybutanoyl-CoA <=> Acetoacetyl-CoA. (S)-3-Hydroxybutanoyl-CoA + NADP+ <=> Acetoacetyl-CoA + NADPH + H+ (R01976, EC 1.1.1.157). Catalysed by 3-hydroxybutyryl-CoA dehydrogenase: KSS97_18345.
- (S)-3-Hydroxybutanoyl-CoA <=> (R)-3-Hydroxybutanoyl-CoA (R03276, EC 5.1.2.3). Catalysed by 3-hydroxyacyl-CoA dehydrogenase / enoyl-CoA hydratase / 3-hydroxybutyryl-CoA epimerase: KSS97_09280; 3-hydroxyacyl-CoA dehydrogenase / enoyl-CoA hydratase / 3-hydroxybutyryl-CoA epimerase / enoyl-CoA isomerase: fadB.
- (R)-3-Hydroxybutanoyl-CoA <=> Crotonoyl-CoA. (R)-3-Hydroxybutanoyl-CoA <=> Crotonoyl-CoA + H2O (R03027, EC 4.2.1.55). Catalysed by 3-hydroxybutyryl-CoA dehydratase: KSS97_22380.
- (R)-3-Hydroxybutanoyl-CoA <=> Poly-beta-hydroxybutyrate. n (R)-3-Hydroxybutanoyl-CoA <=> Poly-beta-hydroxybutyrate + n CoA (R04254, EC 2.3.1.304). Catalysed by poly[(R)-3-hydroxyalkanoate] polymerase subunit PhaC: phaC (KSS97_03085), phaC (KSS97_03095).
- 2-Hydroxyglutarate <=> 2-Hydroxyglutaryl-CoA. Acetyl-CoA + 2-Hydroxyglutarate <=> Acetate + 2-Hydroxyglutaryl-CoA (R04000, EC 2.8.3.12). Catalysed by glutaconate CoA-transferase, subunit A: KSS97_22210; glutaconate CoA-transferase, subunit B: KSS97_22205.
- Succinyl-CoA <=> Succinate. Succinyl-CoA + Acetate <=> Acetyl-CoA + Succinate (R10343, EC 2.8.3.18). Catalysed by succinyl-CoA:acetate CoA-transferase: KSS97_01660.
- meso-2,3-Butanediol <=> (S)-Acetoin. meso-2,3-Butanediol + NAD+ <=> (S)-Acetoin + NADH + H+ (R10504, EC 1.1.1.-). Catalysed by (R,R)-butanediol dehydrogenase / meso-butanediol dehydrogenase / diacetyl reductase: KSS97_15505.
